# Cardiac muscle contraction - Fulmarus glacialis (Northern fulmar)
KEGG pathway fga04260
Organism: Fulmarus glacialis (Northern fulmar) (Eukaryotes > Animals > Birds > other Neoaves)
Genes are placed on KEGG's reference pathway by orthology. The organism may not use every step.
Class: Organismal Systems > Circulatory system

Interactions and regulation (reference wiring, genes placed by orthology):
  Key: -> activation, -| inhibition, => induced expression, =| repressed expression, --- binding, -+- dissociation, ..> indirect effect, -/- lost interaction, ... state change.
  the complex of TRDN + ASPH/104080313 [ASPH] --- CASQ2
  Calcium cation --- TNNC1
  TNNC1 --- TNNT2
  TNNT2 --- 104071246 [TPM1] group (104071246 [TPM1], 104075616 [TPM2], 104071770 [TPM3], 104082532 [TPM4])
  104071246 [TPM1] group --- 104071454 [ACTC1]/104084426 [ACTC1]
  104071454 [ACTC1]/104084426 [ACTC1] --- MYL2/MYL3/MYL4
  Calcium cation -+- TNNC1
  TNNT2 --- TNNC1
  104071454 [ACTC1]/104084426 [ACTC1] -+- MYL2/MYL3/MYL4

Genes:
  104072796: voltage-dependent L-type calcium channel subunit alpha-1C [K04850]
  104074873: voltage-dependent L-type calcium channel subunit alpha-1D [K04851]
  CACNA1S (104071045): voltage-dependent L-type calcium channel subunit alpha-1S [K04857]
  CACNB2 (104072929): voltage-dependent L-type calcium channel subunit beta-2 [K04863]
  104074730: voltage-dependent L-type calcium channel subunit beta-4 [K04865]
  CACNA2D1 (104079504): voltage-dependent calcium channel subunit alpha-2/delta-1 [K04858]
  104077810: voltage-dependent calcium channel subunit alpha-2/delta-4-like [K04861]
  CACNG1 (104073531): voltage-dependent calcium channel gamma-1 subunit [K04866]
  CACNG4 (104073533): LOW QUALITY PROTEIN: voltage-dependent calcium channel gamma-4 subunit [K04869]
  CACNG5 (104070048): voltage-dependent calcium channel gamma-5 subunit [K04870]
  ASPH (104075831): aspartyl/asparaginyl beta-hydroxylase [K00476; EC 1.14.11.16]
  104080313: aspartyl/asparaginyl beta-hydroxylase-like [K00476; EC 1.14.11.16]
  CASQ2 (104083585): calsequestrin-2 [K23445]
  TRDN (104076264): triadin [K23449]
  104079624: LOW QUALITY PROTEIN: sarcoplasmic/endoplasmic reticulum calcium ATPase 2-like [K05853; EC 7.2.2.10]
  104082026: LOW QUALITY PROTEIN: sarcoplasmic/endoplasmic reticulum calcium ATPase 3-like [K05853; EC 7.2.2.10]
  TNNC1 (104080479): troponin C, slow skeletal and cardiac muscles isoform X1 [K05865]
  TNNT2 (104072153): LOW QUALITY PROTEIN: troponin T, cardiac muscle [K12045]
  104071246: tropomyosin alpha-4 chain-like [K10373]
  104075616: tropomyosin beta chain [K10374]
  104071770: uncharacterized protein LOC104071770 isoform X1 [K09290]
  104082532: tropomyosin alpha-4 chain [K10375]
  104071454: actin, alpha cardiac muscle 1 [K12314]
  104084426: actin, alpha skeletal muscle B-like isoform X1 [K12314]
  MYL2 (104074066): myosin regulatory light chain 2, ventricular/cardiac muscle isoform [K10351]
  MYL3 (104075147): myosin light chain 3 [K12749]
  MYL4 (104077311): myosin light chain 4 [K12750]
  104077307: cytochrome b-c1 complex subunit Rieske, mitochondrial [K00411; EC 7.1.1.8]
  104070262: cytochrome b-c1 complex subunit 1, mitochondrial [K00414]
  104069931: cytochrome b-c1 complex subunit 2, mitochondrial [K00415]
  104075312: cytochrome b-c1 complex subunit 6, mitochondrial [K00416]
  104071772: cytochrome b-c1 complex subunit 7 [K00417]
  104069679: cytochrome b-c1 complex subunit 10 [K00420]
  104075110: cytochrome c oxidase subunit 1-like [K02256; EC 7.1.1.9]
  104070942: cytochrome c oxidase subunit 4 isoform 1, mitochondrial [K02263]
  104071416: cytochrome c oxidase subunit 5A, mitochondrial [K02264]
  104070094: cytochrome c oxidase subunit 6A1, mitochondrial [K02266]
  104081134: cytochrome c oxidase subunit 6C [K02268]
  COX7A2L (104072097): cytochrome c oxidase subunit 7A-related protein, mitochondrial [K02270]
  104080758: cytochrome c oxidase subunit 7A2, mitochondrial [K02270]
  104069070: cytochrome c oxidase subunit 7B, mitochondrial [K02271]
  104071920: cytochrome c oxidase subunit 7C, mitochondrial [K02272]
  104073143: sodium/calcium exchanger 3 [K05849]
  SLC8A1 (104080949): sodium/calcium exchanger 1 [K05849]
  104078517: sodium/hydrogen exchanger 7 [K12041]
  SLC9A6 (104082403): LOW QUALITY PROTEIN: sodium/hydrogen exchanger 6 [K12041]
  104083290: sodium/potassium-transporting ATPase subunit alpha-1 [K01539; EC 7.2.2.13]
  ATP1B3 (104070914): sodium/potassium-transporting ATPase subunit beta-3 [K01540]
  ATP1B1 (104074240): sodium/potassium-transporting ATPase subunit beta-1 [K01540]
  ATP1B4 (104081106): protein ATP1B4 [K01540]
  SLC9A1 (104080805): sodium/hydrogen exchanger 1 [K05742]
